Mureine biosynthesis in Salinibacter ruber M8

Genome GCF_000090405.2 (Other_Bacteria); 10 of 11 orthologous groups present.

- MurA, UDP-N-acetylglucosamine enolpyruvyl transferase (COG0766; EC 2.5.1.7): SRM_RS10650 (WP_231847091.1, 439 aa)
- MurB, UDP-N-acetylmuramate dehydrogenase (COG0812; 1.3.1.98): SRM_RS12350 (WP_231847133.1, 342 aa)
- MurC, UDP-N-acetylmuramate-alanine ligase (COG0773; EC 6.3.2.8): SRM_RS03740 (WP_043551920.1, 475 aa), SRM_RS05890 (WP_013061515.1, 491 aa)
- MurD, UDP-N-acetylmuramoylalanine-D-glutamate ligase (COG0771; EC 6.3.2.9): SRM_RS03725 (WP_043551916.1, 460 aa)
- MurE, UDP-N-acetylmuramyl tripeptide synthase (COG0769; EC 6.3.2.13): SRM_RS03715 (WP_231847325.1, 512 aa)
- MurF, UDP-N-acetylmuramyl pentapeptide synthase (COG0770; EC 6.3.2.10): SRM_RS13125 (WP_013062550.1, 543 aa)
- Rfe, UDP-N-acetylmuramyl pentapeptide phosphotransferase/UDP-N-acetylglucosamine-1-phosphate transferase (COG0472; EC 2.7.8.13): SRM_RS02235 (WP_013060829.1, 420 aa), SRM_RS03720 (WP_013061082.1, 385 aa)
- MurG, UDP-N-acetylglucosamine:LPS N-acetylglucosamine transferase (COG0707; EC 2.4.1.227): SRM_RS03735 (WP_043551918.1, 370 aa)
- DdlA, D-alanine-D-alanine ligase (COG1181; EC 6.3.2.4): SRM_RS06865 (WP_013061666.1, 333 aa), SRM_RS12415 (WP_231847135.1, 418 aa)
- Alr, Alanine racemase (COG0787; EC 5.1.1.1): SRM_RS03825 (WP_231847329.1, 397 aa)
Not found in this genome: MurI (COG0796)
